Top3b
Organism: Mus musculus (translated from human by orthology)
Identifier: Q9Z321
Protein name: DNA topoisomerase 3-beta-1

Regulation collected from pathway and interaction resources:
1. Ar (Androgen receptor) regulates transcription of Top3b [HTRIdb; PMID 20610535]
2. Znf263 (Zinc finger protein 263) regulates transcription of Top3b [ENCODE-proximal, PAZAR, ReMap, DoRothEA confidence B; PMID 19887448]
3. Binding partners, no direction known: Chd8 [BioGRID, HPRD; PMID 11549288]; Chic2 [HPRD, SPIKE; PMID 16189514]; Ciao1 [HINT, HuRI, IntAct; PMID 33961781, 32296183]; Fbln5 [HPRD, SPIKE; PMID 11549288, 16713569]; Grn [HPRD, SPIKE; PMID 11549288, 16713569]; Krtap4-2 [HPRD, SPIKE; PMID 16189514, 16713569]; Krtap4-24 [HPRD, SPIKE; PMID 16189514, 16713569]; Krtap4-25 [HPRD, SPIKE; PMID 16189514, 16713569]; Krtap4-7 [HPRD, SPIKE; PMID 16189514, 16713569]; Mid2 [HuRI, IntAct; PMID 25416956, 32296183]; Tdrd3 [HINT, IntAct; PMID 28176834, 33961781, 34329467]; Zfp408 [HPRD, SPIKE; PMID 15231747, 16189514]